Organism: Lotus japonicus
Source: MapMan bin assignment (MapMan store resource 543)

Factor (1):
lotjagi1g1v0637900

MapMan bin: Plant reproduction > endosperm formation
Identifier: 28.5
Parent bin: Plant reproduction
Child terms with annotated genes: Plant reproduction > endosperm formation > endosperm formation factor (GLAUCE) (1)
